Protein homeostasis > proteolysis > serine-type peptidase activities > S8-class protease (subtilisin) families
Arabidopsis thaliana, MapMan bin assignment (MapMan store resource 532)

Identifier: 19.4.2.1
Parent bin: Protein homeostasis > proteolysis > serine-type peptidase activities
Child terms with annotated genes: Protein homeostasis > proteolysis > serine-type peptidase activities > S8-class protease (subtilisin) families > protease (SBT1) (9); Protein homeostasis > proteolysis > serine-type peptidase activities > S8-class protease (subtilisin) families > protease (SBT2) (6); Protein homeostasis > proteolysis > serine-type peptidase activities > S8-class protease (subtilisin) families > protease (SBT3) (15); Protein homeostasis > proteolysis > serine-type peptidase activities > S8-class protease (subtilisin) families > protease (SBT4) (14); Protein homeostasis > proteolysis > serine-type peptidase activities > S8-class protease (subtilisin) families > protease (SBT5) (6); Protein homeostasis > proteolysis > serine-type peptidase activities > S8-class protease (subtilisin) families > protease (SBT6.1) (1); Protein homeostasis > proteolysis > serine-type peptidase activities > S8-class protease (subtilisin) families > protease (SBT6.2) (1)

Protein homeostasis > proteolysis > serine-type peptidase activities > S8-class protease (subtilisin) families > protease (SBT1) (9):
AT3G14240, SBT1.3, SLP2, AT3G14067, AT5G67090, ARA12, AT2G05920, SBTI1.1, SDD1

Protein homeostasis > proteolysis > serine-type peptidase activities > S8-class protease (subtilisin) families > protease (SBT2) (6):
ALE1, AT1G30600, AT4G20430, AT4G30020, AT5G44530, SLP3

Protein homeostasis > proteolysis > serine-type peptidase activities > S8-class protease (subtilisin) families > protease (SBT3) (15):
SBT3.5 AT1G66210 AT1G32970 AT1G66220 AT1G32950 AT4G10550 SBT3.3 AT4G21323 SBT3.12 AT4G10520 AT5G11940 AT4G10510 AT4G10540 UNE17 AT4G10530

Protein homeostasis > proteolysis > serine-type peptidase activities > S8-class protease (subtilisin) families > protease (SBT4) (14):
- AT5G58840 (Subtilase family protein)
- SBT4.13 (subtilase 4.13)
- XSP1 (xylem serine peptidase 1)
- AT2G39850 (Subtilisin-like serine endopeptidase family protein)
- AT3G46840 (Subtilase family protein)
- AT4G15040 (Subtilisin-like serine endopeptidase family protein)
- AT5G59190 (subtilase family protein)
- AT5G59100 (Subtilisin-like serine endopeptidase family protein)
- AT5G03620 (Subtilisin-like serine endopeptidase family protein)
- AT5G58830 (Subtilisin-like serine endopeptidase family protein)
- AT5G58820 (Subtilisin-like serine endopeptidase family protein)
- AT3G46850 (Subtilase family protein)
- SBT4.12 (subtilase 4.12)
- AT5G59130 (Subtilase family protein)

Protein homeostasis > proteolysis > serine-type peptidase activities > S8-class protease (subtilisin) families > protease (SBT5) (6):
- AIR3 (Subtilisin-like serine endopeptidase family protein)
- AT1G20150 (Subtilisin-like serine endopeptidase family protein)
- AT5G45640 (Subtilisin-like serine endopeptidase family protein)
- AT5G45650 (subtilase family protein)
- ATSBT5.2 (Subtilisin-like serine endopeptidase family protein)
- SBT5.4 (Subtilase family protein)

Protein homeostasis > proteolysis > serine-type peptidase activities > S8-class protease (subtilisin) families > protease (SBT6.1) (1):
- S1P (SITE-1 protease)

Protein homeostasis > proteolysis > serine-type peptidase activities > S8-class protease (subtilisin) families > protease (SBT6.2) (1):
TPP2
